Pyrimidine catabolism in Bacillus vallismortis DV1 F 3
Subsystem of AGORA2 Bacillus vallismortis DV1 F 3, a genome-scale metabolic model of Bacillus vallismortis DV1 F 3, version 2.01. It holds 14 reactions and 10 genes.

reaction | equation | compartment | EC | gene rule | PMID
DCMPDAi: dCMP deaminase irreversible | dCMP + H2O + H+ -> dUMP + Ammonium | cytosol | - | g.23549.CDS.3541 | -
NTD1: 5-Nucleotidase (dUMP) | dUMP + H2O -> Deoxyuridine + phosphate | cytosol | 3.1.3.5, 3.1.3.89 | g.23549.CDS.3597 or g.23549.CDS.499 | -
DCTPAH: dCTP aminohydrolase (dUMP-forming) | dCTP + 2 H2O -> dUMP + Ammonium + Diphosphate | cytosol | - | g.23549.CDS.3618 | -
DHPM1: Dihydropyrimidinase (5, 6-Dihydrouracil) | 5,6-dihydrouracil + H2O -> N-carbamoyl-beta-alaninate + H+ | cytosol | 3.5.2.2 | g.23549.CDS.4101 | -
DUTPDP: DUTP Diphosphatase | dUTP + H2O -> dUMP + H+ + Diphosphate | cytosol | 3.6.1.-, 3.6.1.23, 3.6.1.9 | (g.23549.CDS.3197 or g.23549.CDS.3242) or g.23549.CDS.2333 | -
NTD2: 5-Nucleotidase (UMP) | H2O + UMP -> phosphate + Uridine | cytosol | 3.1.3.5 | g.23549.CDS.3597 or g.23549.CDS.499 | -
NTD3: 5-Nucleotidase (dCMP) | dCMP + H2O -> Deoxycytidine + phosphate | cytosol | 3.1.3.5, 3.1.3.89 | g.23549.CDS.3597 or g.23549.CDS.499 | -
DCYTD: Deoxycytidine Deaminase | Deoxycytidine + H2O + H+ -> Deoxyuridine + Ammonium | cytosol | 3.5.4.5 | g.23549.CDS.3618 or g.23549.CDS.509 | -
NTD4: 5-Nucleotidase (CMP) | CMP + H2O -> Cytidine + phosphate | cytosol | 3.1.3.5, 3.1.3.91 | g.23549.CDS.3597 or g.23549.CDS.499 | -
CYTD: Cytidine Deaminase | Cytidine + H2O + H+ -> Ammonium + Uridine | cytosol | 3.5.4.5 | g.23549.CDS.3618 or g.23549.CDS.509 | -
NTD5: 5-Nucleotidase (dTMP) | dTMP + H2O -> phosphate + Thymidine | cytosol | 3.1.3.35, 3.1.3.5, 3.1.3.89 | g.23549.CDS.499 or g.23549.CDS.3597 | -
r0236: 5, 6-Dihydrouracil:NAD+ Oxidoreductase | 5,6-dihydrouracil + NAD+ -> H+ + NADH + uracil | cytosol | 1.3.1.1 | g.23549.CDS.3808 | -
r0330: 5, 6-Dihydrothymine:NAD+ Oxidoreductase | H+ + NADH + Thymine -> 5,6-dihydrothymine + NAD+ | cytosol | 1.3.1.1 | g.23549.CDS.3808 | -
DHPM2: Dihydropyrimidinase (Dihydrothymine) | 5,6-dihydrothymine + H2O -> 3-Ureidoisobutyrate + H+ | cytosol | 3.5.2.2 | g.23549.CDS.4101 | -